A KEGG organism pathway
Organism: Vibrio ruber (Prokaryotes > Bacteria > other Gammaproteobacteria > Vibrio)
The steps and any description are KEGG's general ones. This genome's genes are matched to them by orthology.

Reactions:
* L-Asparagine => L-Aspartate. L-Asparagine + H2O <=> L-Aspartate + Ammonia (R00485, EC 3.5.1.1). Catalysed by L-asparaginase: RND59_17230, ansA (RND59_00055), RND59_11455; L-asparaginase / beta-aspartyl-peptidase: RND59_04425, RND59_11470.
* 3-Cyano-L-alanine => gamma-Glutamyl-beta-cyanoalanine. 3-Cyano-L-alanine + L-Glutamate <=> gamma-Glutamyl-beta-cyanoalanine + H2O (R03970, EC 2.3.2.2). Catalysed by gamma-glutamyltranspeptidase / glutathione hydrolase: ggt (RND59_05695).
* 3-Aminopropiononitrile => gamma-Glutamyl-beta-aminopropiononitrile. 3-Aminopropiononitrile + L-Glutamate <=> gamma-Glutamyl-beta-aminopropiononitrile + H2O (R03971, EC 2.3.2.2). Catalysed by gamma-glutamyltranspeptidase / glutathione hydrolase: ggt.
* Dhurrin => (S)-4-Hydroxymandelonitrile. Dhurrin + H2O <=> (S)-4-Hydroxymandelonitrile + beta-D-Glucose (R10035, EC 3.2.1.21). Catalysed by beta-glucosidase: RND59_16615, RND59_19280; beta-glucosidase: RND59_16040.
* Glycine <=> L-Serine. 5,10-Methylenetetrahydrofolate + Glycine + H2O <=> Tetrahydrofolate + L-Serine (R00945, EC 2.1.2.1). Catalysed by glycine hydroxymethyltransferase: glyA (RND59_01440), glyA (RND59_13040).
* Prunasin => Mandelonitrile. Prunasin + H2O <=> Mandelonitrile + D-Glucose (R02558, EC 3.2.1.21). Catalysed by beta-glucosidase: RND59_16615, RND59_19280; beta-glucosidase: RND59_16040.
* Amygdalin => Prunasin. Prunasin + D-Glucose <=> Amygdalin + H2O (R02985, EC 3.2.1.21). Catalysed by beta-glucosidase: RND59_16615, RND59_19280; beta-glucosidase: RND59_16040.
* Lotaustralin => (2R)-2-Hydroxy-2-methylbutanenitrile. Lotaustralin + H2O <=> (2R)-2-Hydroxy-2-methylbutanenitrile + beta-D-Glucose (R10039, EC 3.2.1.21). Catalysed by beta-glucosidase: RND59_16615, RND59_19280; beta-glucosidase: RND59_16040.
* Linamarin => Acetone cyanohydrin. Linamarin + H2O <=> Acetone cyanohydrin + beta-D-Glucose (R10040, EC 3.2.1.21). Catalysed by beta-glucosidase: RND59_16615, RND59_19280; beta-glucosidase: RND59_16040.

Name of this pathway: Cyanoamino acid metabolism - Vibrio ruber
KEGG pathway vru00460
Class: Metabolism > Metabolism of other amino acids
